Complex: Predicted complex BLTP3A-RIN3-STK16
Organism: Homo sapiens
Complex Portal accession: CPX-12861

Components:
STK16 (Serine/threonine-protein kinase 16, UniProt O75716)
BLTP3A (Bridge-like lipid transfer protein family member 3A, UniProt Q6BDS2)
RIN3 (Ras and Rab interactor 3, UniProt Q8TB24)

hu.MAP: huMAP3_10709.1
Evidence: machine learning method evidence used in automatic assertion (ECO:0008004)